One subsystem of EMBL GEMs Rhodoferax saidenbachensis DSM 22694, a genome-scale metabolic model of Rhodoferax saidenbachensis DSM 22694: 27 reactions and 39 genes.
The model file names no subsystems; reactions are grouped by the subsystem or pathway that their identifiers have in BiGG, VMH, KEGG or MetaCyc, so a group may be only a fragment of its pathway.

- 2 H+ [cytosol] + 0.5 O2 [cytosol] + Ubiquinol-8 [cytosol] -> H2O [cytosol] + Ubiquinone-8 [cytosol] + 2 H+ [periplasm]. Cytochrome oxidase bd (ubiquinol-8: 2 protons) (periplasm), encoded by WP_037246380.1 and WP_051391662.1.
- Formate [cytosol] + 3 H+ [cytosol] + Ubiquinone-8 [cytosol] -> CO2 [cytosol] + Ubiquinol-8 [cytosol] + 2 H+ [extracellular space]. Formate dehydrogenase (quinone-8: 2 protons) (EC 1.2.2.1), encoded by WP_029706520.1.
- Glycerol 3-phosphate + Ubiquinone-8 -> Dihydroxyacetone phosphate + Ubiquinol-8 in the cytosol. Glycerol-3-phosphate dehydrogenase (ubiquinone-8), encoded by WP_029708911.1.
- Ubiquinone-8 [cytosol] + D-Glucose [periplasm] + H2O [periplasm] -> Ubiquinol-8 [cytosol] + D-Gluconate [periplasm] + H+ [periplasm]. Glucose dehydrogenase (ubiquinone-8 as acceptor) (periplasm), encoded by WP_029709559.1 or WP_076069524.1.
- L-Lactate + Ubiquinone-8 -> Pyruvate + Ubiquinol-8 in the cytosol. L-Lactate dehydrogenase (ubiquinone) (EC 1.1.2.3), encoded by WP_029709211.1.
- H+ + NADH + Ubiquinone-8 -> NAD+ + Ubiquinol-8 in the cytosol. NADH dehydrogenase (ubiquinone-8 ), encoded by WP_029708666.1 or WP_081708595.1.
- H+ + NADPH + Ubiquinone-8 -> NADP+ + Ubiquinol-8 in the cytosol. NADPH Quinone Reductase (Ubiquinone-8), encoded by WP_029708893.1 or WP_076069784.1.
- NAD+ + NADPH -> NADH + NADP+ in the cytosol. NAD transhydrogenase (EC 1.6.1.3), encoded by WP_029706619.1 and WP_029706620.1.
- 5 H+ + 3 NADH + Nitrite -> 2 H2O + 3 NAD+ + Ammonium in the cytosol. Nitrite Reductase (NADH) (EC 1.7.1.4), encoded by WP_029708533.1 and WP_051391979.1.
- H+ + NADPH + Ubiquinone -> NADP+ + Ubiquinol in the cytosol. QRr, encoded by WP_029708558.1.
- FADH2 + Ubiquinone-8 -> FAD + Ubiquinol-8 in the cytosol. Succinate dehyrdogenase, encoded by WP_029706830.1 and WP_029706831.1 and WP_029706832.1 and WP_029706834.1.
- Ubiquinone-8 + Succinate -> Fumarate + Ubiquinol-8 in the cytosol. Succinate dehydrogenase (irreversible), encoded by WP_029706830.1 and WP_029706831.1 and WP_029706832.1 and WP_029706834.1.
- NADH [cytosol] + NADP+ [cytosol] + 2 H+ [extracellular space] -> 2 H+ [cytosol] + NAD+ [cytosol] + NADPH [cytosol]. NAD(P) transhydrogenase (EC 1.6.1.1), encoded by WP_029706619.1 and WP_029706620.1.
- NADH [cytosol] + NADP+ [cytosol] + 2 H+ [periplasm] -> 2 H+ [cytosol] + NAD+ [cytosol] + NADPH [cytosol]. NAD(P) transhydrogenase (periplasm) (EC 1.6.1.1), encoded by WP_029706619.1 and WP_029706620.1.
- H+ + NADPH + Oxidized thioredoxin -> NADP+ + Reduced thioredoxin in the cytosol. Thioredoxin reductase (NADPH) (EC 1.8.1.9), encoded by WP_029706691.1 or WP_029706892.1 or WP_029707151.1 or WP_029707184.1 or WP_029709030.1 or WP_029709065.1 or (WP_029705837.1 and WP_029707151.1) or (WP_029706691.1 and WP_029707151.1).
- 2 H+ [cytosol] + 2 Ferricytochrome c [cytosol] + Ubiquinol [cytosol] -> 2 H+ [extracellular space] + 2 Ferrocytochrome c C42H53FeN8O6S2 [cytosol] + Ubiquinone [cytosol]. CYO1a, no gene assigned.
- 0.5 O2 + 2 Ferrocytochrome c C42H53FeN8O6S2 -> H2O + 2 Ferricytochrome c in the cytosol. CYO1b, encoded by (WP_029705756.1 and WP_029705757.1 and WP_029705758.1 and WP_029705759.1) or (WP_029708462.1 and WP_029708463.1 and WP_029708464.1 and WP_076069836.1).
- 2 H+ [cytosol] + Ubiquinol-8 [cytosol] + 2 Ferricytochrome c [cytosol] -> Ubiquinone-8 [cytosol] + 2 H+ [periplasm] + 2 Ferrocytochrome c C42H53FeN8O6S2 [cytosol]. CYO1 KT, encoded by WP_029707409.1 and WP_029707410.1 and WP_029707411.1.
- Menaquinol 8 [cytosol] + Dimethyl sulfoxide [periplasm] -> Menaquinone 8 [cytosol] + Dimethyl sulfide [periplasm] + H2O [periplasm]. Dimethyl sulfoxide reductase (Menaquinol 8) (periplasm), no gene assigned.
- Glycerol 3-phosphate + Menaquinone 8 -> Dihydroxyacetone phosphate + Menaquinol 8 in the cytosol. Glycerol-3-phosphate dehydrogenase (menaquinone-8), encoded by WP_029708911.1.
- L-Lactate + Menaquinone 8 -> Menaquinol 8 + Pyruvate in the cytosol. L-Lactate dehydrogenase (menaquinone) (EC 1.1.2.3), encoded by WP_029709211.1.
- H+ + Menaquinone 8 + NADH -> Menaquinol 8 + NAD+ in the cytosol. NADH dehydrogenase (menaquinone-8 & 0 protons), encoded by WP_029708394.1.
- H+ + Menaquinone 8 + NADPH -> Menaquinol 8 + NADP+ in the cytosol. NADPH Quinone Reductase (Menaquinone-8), encoded by WP_029708394.1 or WP_029708893.1.
- 2-Demethylmenaquinone 8 + Glycerol 3-phosphate -> 2-Demethylmenaquinol 8 + Dihydroxyacetone phosphate in the cytosol. Glycerol-3-phosphate dehydrogenase (demethylmenaquinone-8) (EC 1.1.99.5), encoded by WP_029708911.1.
- 2-Demethylmenaquinol 8 [cytosol] + Tetrathionate [periplasm] -> 2-Demethylmenaquinone 8 [cytosol] + 2 H+ [periplasm] + 2 Thiosulfate [periplasm]. Tetrathionate Dehydrogenase Demethylmenaquinol 8 periplasm, no gene assigned.
- 2-Demethylmenaquinone 8 + H+ + NADPH -> 2-Demethylmenaquinol 8 + NADP+ in the cytosol. NADPH Quinone Reductase (2-Demethylmenaquinone-8), encoded by WP_029708893.1.
- 2-Demethylmenaquinol 8 [cytosol] + H+ [periplasm] + Trimethylamine N-oxide [periplasm] -> 2-Demethylmenaquinone 8 [cytosol] + H2O [periplasm] + Trimethylamine [periplasm]. Trimethylamine N-oxide reductase (demethylmenaquinol 8) (periplasm), no gene assigned.

Subsystem: Oxidative Phosphorylation